MapMan bin: Protein translocation > endoplasmic reticulum > co-translational insertion system > SRP (signal recognition particle) receptor complex > component SR-alpha
Species: Digitaria exilis
Database: MapMan bin assignment (PLAZA 5.0)
Identifier: 23.3.1.2.1
Parent bin: Protein translocation > endoplasmic reticulum > co-translational insertion system > SRP (signal recognition particle) receptor complex

Genes assigned to this bin (4):
- Dexi3A01G0010860
- Dexi3B01G0010980
- Dexi9A01G0049730
- Dexi9B01G0049260
